Organism: Candidatus Endomicrobium trichonymphae Rs-D17, genome GCF_000146025.2 (Other_Bacteria); 9 of 11 orthologous groups of one pathway present.

- IlvB, Acetolactate synthase large subunit (COG0028; EC 2.2.1.6): H0I88_RS05170 (WP_015423690.1, 578 aa)
- IlvH, Acetolactate synthase small subunit (COG0440; EC 2.2.1.6): H0I88_RS05165 (WP_015423689.1, 157 aa)
- IlvC, Ketol-acid reductoisomerase (COG0059; EC 1.1.1.86): H0I88_RS05160 (WP_015423688.1, 332 aa)
- IlvD, Dihydroxyacid dehydratase (COG0129; EC 4.2.1.9): H0I88_RS05175 (WP_015423691.1, 549 aa)
- LeuA, Isopropylmalate synthase (COG0119; EC 2.3.3.13): H0I88_RS03275 (WP_015423465.1, 516 aa), H0I88_RS05535 (WP_015423735.1, 529 aa)
- LeuC, 3-isopropylmalate dehydratase large subunit (COG0065; EC 4.2.1.33): H0I88_RS03270 (WP_015423464.1, 420 aa)
- LeuD, 3-isopropylmalate dehydratase small subunit (COG0066; EC 4.2.1.33): H0I88_RS03265 (WP_232501195.1, 164 aa)
- IlvE, Branched-chain amino acid aminotransferase (COG0115; EC 2.6.1.42): H0I88_RS04815 (WP_015423653.1, 291 aa)
- AspB, Alanine aminotransferase (COG0436; EC 2.6.1.2): H0I88_RS03890 (WP_015423544.1, 395 aa), H0I88_RS04775 (WP_015423646.1, 388 aa)
Not found in this genome: IlvA (COG1171), TyrB (COG1448)

Pathway or system: Isoleucine, leucine, valine biosynthesis.
